Pentose phosphate pathway in Rubinisphaera brasiliensis DSM 5305

Genome GCF_000165715.2 (Planctomycetota); 7 of 8 orthologous groups present.

- Zwf, Glucose-6-phosphate dehydrogenase (COG0364; EC 1.1.1.49): PLABR_RS09210 (WP_013628166.1, 528 aa), PLABR_RS19195 (WP_013630130.1, 496 aa)
  D-glucose 6-phosphate + NADP(+) = 6-phospho-D-glucono-1,5-lactone + NADPH + H(+)
- Pgl, 6-phosphogluconolactonase (COG0363; EC 3.1.1.31): PLABR_RS16870 (WP_013629669.1, 316 aa), PLABR_RS16950 (WP_013629685.1, 248 aa)
  6-phospho-D-glucono-1,5-lactone + H2O = 6-phospho-D-gluconate + H(+)
- Gnd, 6-phosphogluconate dehydrogenase (COG0362; EC 1.1.1.44): PLABR_RS11750 (WP_013628662.1, 488 aa)
  6-phospho-D-gluconate + NADP(+) = D-ribulose 5-phosphate + CO2 + NADPH
- Rpe, Ribulose-5-phosphate 3-epimerase (COG0036; EC 5.1.3.1): PLABR_RS12140 (WP_013628740.1, 230 aa)
  D-ribulose 5-phosphate = D-xylulose 5-phosphate
- RpiB, Ribose 5-phosphate isomerase B (COG0698; EC 5.3.1.6): PLABR_RS01880 (WP_013626743.1, 162 aa), PLABR_RS10040 (WP_013628327.1, 152 aa)
  aldehydo-D-ribose 5-phosphate = D-ribulose 5-phosphate
- TktA, Transketolase (COG0021; EC 2.2.1.1): PLABR_RS19190 (WP_013630129.1, 618 aa), PLABR_RS23385 (WP_013630932.1, 640 aa)
  D-sedoheptulose 7-phosphate + D-glyceraldehyde 3-phosphate = aldehydo-D-ribose 5-phosphate + D-xylulose 5-phosphate
- TalB, Transaldolase (COG0176; EC 2.2.1.2): PLABR_RS07720 (WP_041397957.1, 352 aa)
  D-sedoheptulose 7-phosphate + D-glyceraldehyde 3-phosphate = D-erythrose 4-phosphate + beta-D-fructose 6-phosphate
Not found in this genome: RpiA (COG0120)
